Lipid A biosynthesis in Basilea psittacipulmonis DSM 24701

Genome GCF_000743945.1 (Betaproteobacteria); 9 of 9 orthologous groups present.

- LpxA, Acyl-[acyl carrier protein]--UDP-N-acetylglucosamine O-acyltransferase (COG1043; EC 2.3.1.129): IX83_RS04210 (WP_038499581.1, 261 aa)
  a (3R)-hydroxyacyl-[ACP] + UDP-N-acetyl-alpha-D-glucosamine = a UDP-3-O-[(3R)-3-hydroxyacyl]-N-acetyl-alpha-D-glucosamine + holo-[ACP]
- LpxC, UDP-3-O-acyl-N-acetylglucosamine deacetylase (COG0774; EC 3.5.1.108): IX83_RS02335 (WP_038498765.1, 304 aa)
  a UDP-3-O-[(3R)-3-hydroxyacyl]-N-acetyl-alpha-D-glucosamine + H2O = a UDP-3-O-[(3R)-3-hydroxyacyl]-alpha-D-glucosamine + acetate
- LpxD, UDP-3-O-[3-hydroxymyristoyl] glucosamine N-acyltransferase (COG1044; EC 2.3.1.191): IX83_RS04200 (WP_038499575.1, 359 aa), IX83_RS06625 (WP_038500567.1, 201 aa)
  a UDP-3-O-[(3R)-3-hydroxyacyl]-alpha-D-glucosamine + a (3R)-hydroxyacyl-[ACP] = a UDP-2-N,3-O-bis[(3R)-3-hydroxyacyl]-alpha-D-glucosamine + holo-[ACP] + H(+)
- LpxB, Lipid A disaccharide synthetase (COG0763; EC 2.4.1.182): IX83_RS04215 (WP_038499585.1, 381 aa)
  a lipid X + a UDP-2-N,3-O-bis[(3R)-3-hydroxyacyl]-alpha-D-glucosamine = a lipid A disaccharide + UDP + H(+)
- LpxK, Tetraacyldisaccharide-1-P 4'-kinase (Lipid A 4'-kinase) (COG1663; EC 2.7.1.130): IX83_RS02820 (WP_038498983.1, 345 aa)
  a lipid A disaccharide + ATP = a lipid IVA + ADP + H(+)
- KdsA, 3-deoxy-D-manno-octulosonic acid (KDO) 8-phosphate synthase (COG2877; EC 2.5.1.55): IX83_RS07045 (WP_038501789.1, 282 aa)
  D-arabinose 5-phosphate + phosphoenolpyruvate + H2O = 3-deoxy-alpha-D-manno-2-octulosonate-8-phosphate + phosphate
- KdsB, CMP-2-keto-3-deoxyoctulosonic acid synthetase (COG1212; EC 2.7.7.38): IX83_RS02815 (WP_038498980.1, 258 aa)
  3-deoxy-alpha-D-manno-oct-2-ulosonate + CTP = CMP-3-deoxy-beta-D-manno-octulosonate + diphosphate
- KdtA, 3-deoxy-D-manno-octulosonic-acid transferase (COG1519; EC 2.4.99.12;EC 2.4.99.13): IX83_RS00450 (WP_038497892.1, 441 aa)
  a lipid IVA + CMP-3-deoxy-beta-D-manno-octulosonate = an alpha-Kdo-(2->6)-lipid IVA + CMP + H(+); an alpha-Kdo-(2->6)-lipid IVA + CMP-3-deoxy-beta-D-manno-octulosonate = an alpha-Kdo-(2->4)-alpha-Kdo-(2->6)-lipid IVA + CMP + H(+)
- LpxP, Palmitoleoyl-ACP: Kdo2-lipid-IV acyltransferase (COG1560; EC 2.3.1.242): IX83_RS04655 (WP_038499750.1, 295 aa)
  (9Z)-hexadecenoyl-[ACP] + alpha-Kdo-(2->4)-alpha-Kdo-(2->6)-lipid IVA (E. coli) = (9Z)-hexadecenoyl-(Kdo)2-lipid IVA (E. coli) + holo-[ACP]
